Lipoprotein biosynthesis (N-acyl transfer) in Rhizobacter gummiphilus

Class: Protein modification. Proteins placed by automatic annotation (unreviewed entries).

Member: apolipoprotein N-acyltransferase (EC 2.3.1.269). Genes: lnt (A4W93_06790, A0A1W6LHK2), lnt (A4W93_25620, A0A1W6LIM7)
  N-terminal S-1,2-diacyl-sn-glyceryl-L-cysteinyl-[lipoprotein] + a glycerophospholipid = N-acyl-S-1,2-diacyl-sn-glyceryl-L-cysteinyl-[lipoprotein] + a 2-acyl-sn-glycero-3-phospholipid + H(+) [RHEA:48228]
